Proline degradation in Ichthyobacterium seriolicida JBKA-6

Genome GCF_002369955.1 (Bacteroidota); 2 of 2 orthologous groups present.

- AdhE, Succinate-semialdehyde dehydrogenase (COG1012; EC 1.2.1.16): JBKA6_RS03000 (WP_096685731.1, 542 aa)
  (1) succinate semialdehyde + NADP(+) + H2O = succinate + NADPH + 2 H(+). (2) succinate semialdehyde + NAD(+) + H2O = succinate + NADH + 2 H(+)
- PutA, Proline dehydrogenase (COG0506; EC 1.5.5.2): JBKA6_RS04960 (WP_096686451.1, 388 aa)
  L-proline + a quinone = (S)-1-pyrroline-5-carboxylate + a quinol + H(+)
